A KEGG organism pathway
Organism: Arthrobacter agilis (Prokaryotes > Bacteria > Actinomycetota > Arthrobacter)
The steps and any description are KEGG's general ones. This genome's genes are matched to them by orthology.
Only part of this genome's gene assignments is listed here.

## Interactions and regulation (reference wiring, genes placed by orthology)
* Orthophosphate is linked to the complex of pstB + pstA + pstC + pstS3/pstS2 (relation type not given).
* Teichoic acid is linked to tagH_1 (relation type not given).
* Alkanesulfonate is linked to the complex of ssuB + ssuC + ssuA (relation type not given).
* Lipo-oligosaccharide is linked to drrA_2 (relation type not given).
* Fe3+ is linked to the complex of potA + cysW_2 (relation type not given).
* Molybdate is linked to the complex of cysA + modB + modA (relation type not given).
* L-Cystine is linked to the complex of tcyC_1 + tcyB + tcyA (relation type not given).
* L-Glutamate is linked to the complex of glnQ + gltK + yecS_1 + glnH_1 (relation type not given).
* Maltose/Maltodextrin is linked to ugpC_1/ugpC_2 (relation type not given).
* Betaine/Choline/L-Proline is linked to the complex of proV + yehY_1/yehY_2 + opuBC (relation type not given).
* Galactose oligosaccharide/Cyclomaltodextrin/Maltodextrin is linked to the complex of ugpC_1/ugpC_2 + malG + malF + malE_2 (relation type not given).
* L-Valine/L-Leucine/L-Isoleucine is linked to the complex of livF + livH + braC (relation type not given).
* Melibiose/Raffinose/Isomaltotriose is linked to the complex of ugpC_1/ugpC_2 + ycjP_2/ycjP_4/ycjP_8 + malE_1/NCTC2676_1_00621 [msmE] (relation type not given).
* Mannitol/D-Sorbitol is linked to ugpC_1/ugpC_2 (relation type not given).
* Sucrose/Maltose/alpha,alpha-Trehalose is linked to the complex of ugpC_1/ugpC_2 + ycjO_2 (relation type not given).
* Oligopeptide is linked to the complex of gsiA_2/gsiA_4 + gsiD_2 + dppB_1 + oppA_1 (relation type not given).
* alpha,alpha-Trehalose/Maltose is linked to the complex of ycjP_15 + ycjO_7 (relation type not given).
* Glutathione is linked to the complex of gsiD_1/oppC + dppB_2 + appA/oppA_2 (relation type not given).
* Cellobiose is linked to the complex of ugpC_1/ugpC_2 + ycjP_6/ycjP_14 + ugpA_4/ugpA_8 (relation type not given).
* alpha-1,5-L-Arabinobiose/alpha-1,5-L-Arabinotriose/alpha-1,5-L-Arabinotetraose is linked to ugpC_1/ugpC_2 (relation type not given).
* Chitobiose is linked to ugpC_1/ugpC_2 (relation type not given).
* Manganese is linked to the complex of fhuC_2 + mntB_1 (relation type not given).
* Coelichelin/Fe-enterobactin is linked to the complex of yfiZ_1/yfiZ_2 + yusV_1/yusV_3 + fepG (relation type not given).
* D-Glucose/D-Mannose is linked to ugpC_1/ugpC_2 (relation type not given).
* Adenosine/Inosine/Uridine is linked to the complex of tmpC + xylG_3 (relation type not given).
* AI-2/D-Ribose/D-Xylose is linked to the complex of mglA_1/mglA_2 + rbsC_1/rbsC_2/rbsC_3 + NCTC2676_1_00276 [rbsB] (relation type not given).
* Biotin is linked to the complex of bioN + bioM + bioY (relation type not given).
* D-Rhamnose is linked to the complex of rbsA + lsrD + lsrC + lsrB (relation type not given).
* Biotin is linked to the complex of ykoC + bioY (relation type not given).

## Genes
* livF (NCTC2676_1_00741): branched-chain amino acid transport system ATP-binding protein [K01996]
* livH (NCTC2676_1_00745): branched-chain amino acid transport system permease protein [K01997]
* braC (NCTC2676_1_00739): branched-chain amino acid transport system substrate-binding protein [K01999]
* potA (NCTC2676_1_02156): Spermidine/putrescine import ATP-binding protein PotA [K02010; EC 7.2.2.7]
* cysW_2 (NCTC2676_1_02155): iron(III) transport system permease protein [K02011]
* cysA (NCTC2676_1_01703): Sulfate/thiosulfate import ATP-binding protein CysA [K02017; EC 7.3.2.5]
* modB (NCTC2676_1_01704): molybdate transport system permease protein [K02018]
* modA (NCTC2676_1_01705): molybdate transport system substrate-binding protein [K02020]
* pstB (NCTC2676_1_00126): Phosphate import ATP-binding protein PstB [K02036; EC 7.3.2.1]
* pstC (NCTC2676_1_00124): phosphate transport system permease protein [K02037]
* pstA (NCTC2676_1_00125): phosphate transport system permease protein [K02038]
* pstS3 (NCTC2676_1_00038): phosphate transport system substrate-binding protein [K02040]
* pstS2 (NCTC2676_1_00123): phosphate transport system substrate-binding protein [K02040]
* tcyA (NCTC2676_1_00519): L-cystine transport system substrate-binding protein [K02424]
* bioY (NCTC2676_1_01324): biotin transport system substrate-specific component [K03523]
* opuBC (NCTC2676_1_02167): osmoprotectant transport system substrate-binding protein [K05845]
* yehY_1 (NCTC2676_1_02168): osmoprotectant transport system permease protein [K05846]
* yehY_2 (NCTC2676_1_02169): osmoprotectant transport system permease protein [K05846]
* proV (NCTC2676_1_02170): Glycine betaine/L-proline transport ATP-binding protein ProV [K05847; EC 7.6.2.9]
* tmpC (NCTC2676_1_00723): basic membrane protein A and related proteins [K07335]
* tagH_1 (NCTC2676_1_01728): Teichoic acids export ATP-binding protein TagH [K09693; EC 7.5.2.4]
* drrA_2 (NCTC2676_1_00707): lipooligosaccharide transport system ATP-binding protein [K09695]
* ftsX (NCTC2676_1_01987): cell division transport system permease protein [K09811]
* ftsE_2 (NCTC2676_1_01988): cell division transport system ATP-binding protein [K09812]
* glnH_1 (NCTC2676_1_02116): glutamate transport system substrate-binding protein [K10005]
* yecS_1 (NCTC2676_1_02117): glutamate transport system permease protein [K10006]
* gltK (NCTC2676_1_02118): glutamate transport system permease protein [K10007]
* glnQ (NCTC2676_1_02115): Glutamine transport ATP-binding protein GlnQ [K10008; EC 7.4.2.1]
* tcyB (NCTC2676_1_00518): L-cystine transport system permease protein [K10009]
* tcyC_1 (NCTC2676_1_00517): L-cystine import ATP-binding protein TcyC [K10010; EC 7.4.2.1]
* ugpC_1 (NCTC2676_1_00468): multiple sugar transport system ATP-binding protein [K10112; EC 7.5.2.-]
* ugpC_2 (NCTC2676_1_02699): multiple sugar transport system ATP-binding protein [K10112; EC 7.5.2.-]
* malE_1 (NCTC2676_1_00184): Maltodextrin-binding protein [K10117]
* NCTC2676_1_00621: maltose ABC transporter periplasmic protein [K10117]
* ycjP_2 (NCTC2676_1_00182): Inner membrane ABC transporter permease protein ycjP [K10119]
* ycjP_4 (NCTC2676_1_00204): Inner membrane ABC transporter permease protein ycjP [K10119]
* ycjP_8 (NCTC2676_1_00623): Inner membrane ABC transporter permease protein ycjP [K10119]
* ycjO_2 (NCTC2676_1_00261): alpha-glucoside transport system permease protein [K10233]
* ycjO_7 (NCTC2676_1_02697): trehalose/maltose transport system permease protein [K10237]
* ycjP_15 (NCTC2676_1_02698): trehalose/maltose transport system permease protein [K10238]
* ugpA_4 (NCTC2676_1_00271): cellobiose transport system permease protein [K10241]
* ugpA_8 (NCTC2676_1_02526): cellobiose transport system permease protein [K10241]
* ycjP_6 (NCTC2676_1_00270): cellobiose transport system permease protein [K10242]
* ycjP_14 (NCTC2676_1_02525): cellobiose transport system permease protein [K10242]
* NCTC2676_1_00276: ABC-type sugar transport system, periplasmic component [K10439]
* rbsC_1 (NCTC2676_1_00277): ribose transport system permease protein [K10440]
* rbsC_2 (NCTC2676_1_00278): ribose transport system permease protein [K10440]
* rbsC_3 (NCTC2676_1_02146): ribose transport system permease protein [K10440]
* mglA_1 (NCTC2676_1_00279): Galactose/methyl galactoside import ATP-binding protein MglA [K10441; EC 7.5.2.7]
* mglA_2 (NCTC2676_1_02145): Galactose/methyl galactoside import ATP-binding protein MglA [K10441; EC 7.5.2.7]
* sbpA_1 (NCTC2676_1_00302): putative multiple sugar transport system substrate-binding protein [K10546]
* sbpA_2 (NCTC2676_1_00697): putative multiple sugar transport system substrate-binding protein [K10546]
* xylH_1 (NCTC2676_1_00304): putative multiple sugar transport system permease protein [K10547]
* xylH_2 (NCTC2676_1_00698): putative multiple sugar transport system permease protein [K10547]
* xylG_1 (NCTC2676_1_00303): putative multiple sugar transport system ATP-binding protein [K10548; EC 7.5.2.-]
* xylG_2 (NCTC2676_1_00699): putative multiple sugar transport system ATP-binding protein [K10548; EC 7.5.2.-]
* lsrB (NCTC2676_1_02865): rhamnose transport system substrate-binding protein [K10559]
* lsrC (NCTC2676_1_02867): rhamnose transport system permease protein [K10560]
* lsrD (NCTC2676_1_02866): rhamnose transport system permease protein [K10561]
* rbsA (NCTC2676_1_02868): rhamnose transport system ATP-binding protein [K10562; EC 7.5.2.-]
* gsiA_2 (NCTC2676_1_02133): oligopeptide transport system ATP-binding protein [K10823, K15583]
* gsiA_4 (NCTC2676_1_02579): oligopeptide transport system ATP-binding protein [K10823, K15583]
* mntB_1 (NCTC2676_1_01978): manganese transport system permease protein [K11602]
* fhuC_2 (NCTC2676_1_01977): Iron(3+)-hydroxamate import ATP-binding protein FhuC [K11603; EC 7.2.2.5]
* appA (NCTC2676_1_01963): glutathione transport system substrate-binding protein [K13889]
* oppA_2 (NCTC2676_1_02141): glutathione transport system substrate-binding protein [K13889]
* dppB_2 (NCTC2676_1_02140): glutathione transport system permease protein [K13890]
* gsiD_1 (NCTC2676_1_01965): glutathione transport system permease protein [K13891]
* oppC (NCTC2676_1_02139): glutathione transport system permease protein [K13891]
* ssuA (NCTC2676_1_00313): sulfonate transport system substrate-binding protein [K15553]
* ssuC (NCTC2676_1_00312): sulfonate transport system permease protein [K15554]
* ssuB (NCTC2676_1_00314): Aliphatic sulfonates import ATP-binding protein SsuB [K15555; EC 7.6.2.14]
* oppA_1 (NCTC2676_1_02136): oligopeptide transport system substrate-binding protein [K15580]
* dppB_1 (NCTC2676_1_02135): oligopeptide transport system permease protein [K15581]
* gsiD_2 (NCTC2676_1_02134): oligopeptide transport system permease protein [K15582]
* malE_2 (NCTC2676_1_02638): arabinogalactan oligomer / maltooligosaccharide transport system substrate-binding protein [K15770]
* malF (NCTC2676_1_02637): arabinogalactan oligomer / maltooligosaccharide transport system permease protein [K15771]
* malG (NCTC2676_1_02636): arabinogalactan oligomer / maltooligosaccharide transport system permease protein [K15772]
* cydD (NCTC2676_1_01132): ATP-binding cassette, subfamily C, bacterial CydCD [K16014]
* bioN (NCTC2676_1_01322): biotin transport system permease protein [K16783]
* bioM (NCTC2676_1_01323): biotin transport system ATP-binding protein [K16784; EC 7.6.2.-]
* ykoC (NCTC2676_1_02670): Putative HMP/thiamine permease protein YkoC [K16785]
* yfiZ_1 (NCTC2676_1_00162): iron-siderophore transport system permease protein [K23186]
* yfiZ_2 (NCTC2676_1_02717): iron-siderophore transport system permease protein [K23186]
* fepG (NCTC2676_1_02716): Ferric enterobactin transport system permease protein fepG [K23187]
* yusV_1 (NCTC2676_1_00164): Probable siderophore transport system ATP-binding protein YusV [K23188; EC 7.2.2.17, 7.2.2.-]
* yusV_3 (NCTC2676_1_02715): Probable siderophore transport system ATP-binding protein YusV [K23188; EC 7.2.2.17, 7.2.2.-]
* xylG_3 (NCTC2676_1_00724): general nucleoside transport system ATP-binding protein [K23537]

Name of this pathway: ABC transporters - Arthrobacter agilis
KEGG pathway aagi02010
Class: Environmental Information Processing > Membrane transport
